Organism: Fulvimarina endophytica. Proteins placed by automatic annotation (unreviewed entries).

Member: trehalose-phosphatase (EC 3.1.3.12). Genes: otsB (DYI37_17780, A0A371WYT9)
  alpha,alpha-trehalose 6-phosphate + H2O = alpha,alpha-trehalose + phosphate [RHEA:23420]
Other members. Genes: treZ (DYI37_01040, A0A371XA41)

Pathway: trehalose biosynthesis (glycan biosynthesis) in Fulvimarina endophytica.
